Organism: Pseudogemmobacter humi. Proteins placed by automatic annotation (unreviewed entries).

Member: glucose-6-phosphate isomerase (EC 5.3.1.9). Genes: pgi (XINFAN_03537, A0A3P5XDQ5)
  alpha-D-glucose 6-phosphate = beta-D-fructose 6-phosphate [RHEA:11816]
Member: triose-phosphate isomerase (EC 5.3.1.1). Genes: tpiA_1 (XINFAN_00550, A0A3P5WRC7), tpiA_2 (XINFAN_03327, A0A3P5XVI9)
  D-glyceraldehyde 3-phosphate = dihydroxyacetone phosphate [RHEA:18585]
Member: phosphoenolpyruvate carboxykinase (ATP) (EC 4.1.1.49). Genes: pckA (XINFAN_00731, A0A3P5WT05)
  oxaloacetate + ATP = phosphoenolpyruvate + ADP + CO2 [RHEA:18617]
Member: pyruvate carboxylase (EC 6.4.1.1). Genes: cfiB (XINFAN_03713, A0A3P5XVL3)
  hydrogencarbonate + pyruvate + ATP = oxaloacetate + ADP + phosphate + H(+) [RHEA:20844]

Pathway: gluconeogenesis (carbohydrate biosynthesis) in Pseudogemmobacter humi.
